Regulon: Sevir.8G083000 targets (part 2 of 3)
Species: Setaria viridis
Database: PlantRegMap
Method: promoter scan with the factor's binding motif, no further support

Genes with the motif in their promoter, continued:
Sevir.3G342700, Sevir.3G343500, Sevir.3G345300, Sevir.3G347300, Sevir.3G348000, Sevir.3G348100, Sevir.3G348300, Sevir.3G348500, Sevir.3G348600, Sevir.3G348700, Sevir.3G350000, Sevir.3G350100, Sevir.3G350400, Sevir.3G350700, Sevir.3G350800, Sevir.3G351300, Sevir.3G353700, Sevir.3G354600, Sevir.3G355200, Sevir.3G355300, Sevir.3G356500, Sevir.3G356600, Sevir.3G356700, Sevir.3G357000, Sevir.3G358100,
Sevir.3G358700, Sevir.3G359000, Sevir.3G360200, Sevir.3G360300, Sevir.3G360400, Sevir.3G360500, Sevir.3G360600, Sevir.3G360700, Sevir.3G362600, Sevir.3G362700, Sevir.3G363400, Sevir.3G364500, Sevir.3G365000, Sevir.3G365600, Sevir.3G365900, Sevir.3G366800, Sevir.3G368100, Sevir.3G369800, Sevir.3G370500, Sevir.3G371900, Sevir.3G372500, Sevir.3G372900, Sevir.3G373100, Sevir.3G374700, Sevir.3G377000,
Sevir.3G378000, Sevir.3G378300, Sevir.3G378900, Sevir.3G379600, Sevir.3G383900, Sevir.3G384000, Sevir.3G384500, Sevir.3G387400, Sevir.3G387900, Sevir.3G388100, Sevir.3G388600, Sevir.3G390900, Sevir.3G391800, Sevir.3G393000, Sevir.3G393600, Sevir.3G393800, Sevir.3G393900, Sevir.3G394300, Sevir.3G394500, Sevir.3G394700, Sevir.3G394800, Sevir.3G395200, Sevir.3G395400, Sevir.3G395700, Sevir.3G397200,
Sevir.3G397300, Sevir.3G398000, Sevir.3G399200, Sevir.3G399300, Sevir.3G399600, Sevir.3G400200, Sevir.3G400700, Sevir.3G400900, Sevir.3G401100, Sevir.3G402200, Sevir.3G403400, Sevir.3G404700, Sevir.3G404900, Sevir.3G405500, Sevir.3G405600, Sevir.3G405800, Sevir.3G406400, Sevir.3G407600, Sevir.3G407700, Sevir.3G408000, Sevir.3G409200, Sevir.3G409300, Sevir.3G410800, Sevir.3G411700, Sevir.3G412800,
Sevir.3G412900, Sevir.3G413000, Sevir.3G413100, Sevir.3G413900, Sevir.3G414300, Sevir.3G414600, Sevir.3G415600, Sevir.3G415700, Sevir.3G416200, Sevir.3G416400, Sevir.3G417100, Sevir.3G417300, Sevir.3G417500, Sevir.3G418900, Sevir.3G419000, Sevir.3G419700, Sevir.3G420200, Sevir.3G420500, Sevir.3G420800, Sevir.3G421500, Sevir.3G421800, Sevir.3G422100, Sevir.3G423400, Sevir.3G424100, Sevir.3G426100,
Sevir.3G426400, Sevir.3G426600, Sevir.3G426700, Sevir.3G427400, Sevir.3G427500, Sevir.4G000300, Sevir.4G000400, Sevir.4G000900, Sevir.4G002400, Sevir.4G003300, Sevir.4G003800, Sevir.4G003900, Sevir.4G004700, Sevir.4G005800, Sevir.4G005900, Sevir.4G006300, Sevir.4G007300, Sevir.4G008100, Sevir.4G008200, Sevir.4G009000, Sevir.4G009200, Sevir.4G009400, Sevir.4G010200, Sevir.4G011500, Sevir.4G012600,
Sevir.4G014000, Sevir.4G014400, Sevir.4G014800, Sevir.4G015100, Sevir.4G015400, Sevir.4G016500, Sevir.4G016900, Sevir.4G018900, Sevir.4G019600, Sevir.4G019700, Sevir.4G020100, Sevir.4G020300, Sevir.4G021000, Sevir.4G022200, Sevir.4G022500, Sevir.4G024000, Sevir.4G025000, Sevir.4G025200, Sevir.4G025300, Sevir.4G025400, Sevir.4G025600, Sevir.4G026000, Sevir.4G027200, Sevir.4G027400, Sevir.4G028000,
Sevir.4G028900, Sevir.4G029900, Sevir.4G030100, Sevir.4G031000, Sevir.4G031100, Sevir.4G031200, Sevir.4G031600, Sevir.4G031800, Sevir.4G031900, Sevir.4G032000, Sevir.4G032100, Sevir.4G032200, Sevir.4G032500, Sevir.4G034100, Sevir.4G034600, Sevir.4G035600, Sevir.4G035800, Sevir.4G037000, Sevir.4G037200, Sevir.4G037500, Sevir.4G037600, Sevir.4G037700, Sevir.4G037800, Sevir.4G037900, Sevir.4G038400,
Sevir.4G038500, Sevir.4G039000, Sevir.4G040200, Sevir.4G040800, Sevir.4G043400, Sevir.4G043600, Sevir.4G044800, Sevir.4G045000, Sevir.4G045400, Sevir.4G047200, Sevir.4G047500, Sevir.4G048300, Sevir.4G049200, Sevir.4G049300, Sevir.4G049600, Sevir.4G050100, Sevir.4G050700, Sevir.4G050800, Sevir.4G050900, Sevir.4G051300, Sevir.4G051500, Sevir.4G052100, Sevir.4G052200, Sevir.4G052400, Sevir.4G052900,
Sevir.4G053300, Sevir.4G053600, Sevir.4G053800, Sevir.4G055900, Sevir.4G056700, Sevir.4G057300, Sevir.4G057400, Sevir.4G058600, Sevir.4G058800, Sevir.4G059500, Sevir.4G060700, Sevir.4G060900, Sevir.4G061200, Sevir.4G062600, Sevir.4G062800, Sevir.4G063000, Sevir.4G063100, Sevir.4G063500, Sevir.4G064600, Sevir.4G064700, Sevir.4G065800, Sevir.4G067200, Sevir.4G067500, Sevir.4G067600, Sevir.4G067900,
Sevir.4G069100, Sevir.4G069200, Sevir.4G071600, Sevir.4G071700, Sevir.4G072000, Sevir.4G072100, Sevir.4G072700, Sevir.4G074000, Sevir.4G074300, Sevir.4G074400, Sevir.4G075000, Sevir.4G075400, Sevir.4G075900, Sevir.4G076000, Sevir.4G076400, Sevir.4G077500, Sevir.4G078200, Sevir.4G078700, Sevir.4G079100, Sevir.4G079900, Sevir.4G081700, Sevir.4G082200, Sevir.4G084100, Sevir.4G084300, Sevir.4G084700,
Sevir.4G085600, Sevir.4G086000, Sevir.4G086800, Sevir.4G087000, Sevir.4G087100, Sevir.4G087300, Sevir.4G087500, Sevir.4G087600, Sevir.4G088000, Sevir.4G088400, Sevir.4G088500, Sevir.4G089400, Sevir.4G089800, Sevir.4G090300, Sevir.4G091600, Sevir.4G092300, Sevir.4G092400, Sevir.4G092900, Sevir.4G093200, Sevir.4G093700, Sevir.4G094200, Sevir.4G094300, Sevir.4G094400, Sevir.4G094600, Sevir.4G094700,
Sevir.4G094800, Sevir.4G094900, Sevir.4G095100, Sevir.4G095200, Sevir.4G095300, Sevir.4G095400, Sevir.4G095500, Sevir.4G095800, Sevir.4G097400, Sevir.4G098000, Sevir.4G098100, Sevir.4G098300, Sevir.4G098600, Sevir.4G098700, Sevir.4G098800, Sevir.4G100600, Sevir.4G103900, Sevir.4G104500, Sevir.4G105000, Sevir.4G105300, Sevir.4G105900, Sevir.4G107300, Sevir.4G107700, Sevir.4G110700, Sevir.4G110800,
Sevir.4G110900, Sevir.4G111000, Sevir.4G111800, Sevir.4G112300, Sevir.4G112500, Sevir.4G113000, Sevir.4G113200, Sevir.4G114100, Sevir.4G114700, Sevir.4G115900, Sevir.4G116900, Sevir.4G117100, Sevir.4G117600, Sevir.4G117700, Sevir.4G118300, Sevir.4G120900, Sevir.4G121100, Sevir.4G121900, Sevir.4G122400, Sevir.4G123300, Sevir.4G123800, Sevir.4G124100, Sevir.4G124200, Sevir.4G124400, Sevir.4G125900,
Sevir.4G126000, Sevir.4G130100, Sevir.4G130500, Sevir.4G131100, Sevir.4G131600, Sevir.4G131900, Sevir.4G132200, Sevir.4G132900, Sevir.4G133500, Sevir.4G134100, Sevir.4G134800, Sevir.4G135500, Sevir.4G135700, Sevir.4G137500, Sevir.4G137900, Sevir.4G139000, Sevir.4G139200, Sevir.4G139400, Sevir.4G140100, Sevir.4G140300, Sevir.4G140600, Sevir.4G140900, Sevir.4G141000, Sevir.4G141100, Sevir.4G141200,
Sevir.4G141300, Sevir.4G141600, Sevir.4G142200, Sevir.4G142500, Sevir.4G143100, Sevir.4G143200, Sevir.4G143400, Sevir.4G143500, Sevir.4G143700, Sevir.4G144300, Sevir.4G145400, Sevir.4G145500, Sevir.4G146100, Sevir.4G146200, Sevir.4G146800, Sevir.4G148400, Sevir.4G149300, Sevir.4G150100, Sevir.4G151500, Sevir.4G152500, Sevir.4G153600, Sevir.4G153800, Sevir.4G154200, Sevir.4G155500, Sevir.4G155800,
Sevir.4G156800, Sevir.4G157000, Sevir.4G158100, Sevir.4G158600, Sevir.4G159000, Sevir.4G160100, Sevir.4G161400, Sevir.4G162300, Sevir.4G162600, Sevir.4G163800, Sevir.4G164400, Sevir.4G164600, Sevir.4G167100, Sevir.4G167300, Sevir.4G170100, Sevir.4G170200, Sevir.4G172000, Sevir.4G172500, Sevir.4G172600, Sevir.4G173100, Sevir.4G173500, Sevir.4G173600, Sevir.4G174500, Sevir.4G175900, Sevir.4G176300,
Sevir.4G177000, Sevir.4G177100, Sevir.4G177300, Sevir.4G179500, Sevir.4G179600, Sevir.4G180300, Sevir.4G180500, Sevir.4G180800, Sevir.4G182000, Sevir.4G182700, Sevir.4G183100, Sevir.4G183500, Sevir.4G183600, Sevir.4G184300, Sevir.4G184700, Sevir.4G185300, Sevir.4G185500, Sevir.4G185700, Sevir.4G187600, Sevir.4G187800, Sevir.4G187900, Sevir.4G189700, Sevir.4G189800, Sevir.4G190600, Sevir.4G191200,
Sevir.4G191700, Sevir.4G192500, Sevir.4G192600, Sevir.4G193200, Sevir.4G193400, Sevir.4G193500, Sevir.4G193600, Sevir.4G195200, Sevir.4G195300, Sevir.4G196000, Sevir.4G197800, Sevir.4G199100, Sevir.4G199600, Sevir.4G200100, Sevir.4G201100, Sevir.4G201200, Sevir.4G202400, Sevir.4G203000, Sevir.4G204100, Sevir.4G204300, Sevir.4G205100, Sevir.4G206200, Sevir.4G206900, Sevir.4G207500, Sevir.4G208800,
Sevir.4G209600, Sevir.4G210500, Sevir.4G210600, Sevir.4G212900, Sevir.4G213200, Sevir.4G213600, Sevir.4G214000, Sevir.4G214600, Sevir.4G214700, Sevir.4G215200, Sevir.4G215800, Sevir.4G215900, Sevir.4G217300, Sevir.4G217800, Sevir.4G217900, Sevir.4G218000, Sevir.4G218300, Sevir.4G218600, Sevir.4G219400, Sevir.4G220000, Sevir.4G220900, Sevir.4G221100, Sevir.4G221300, Sevir.4G221400, Sevir.4G221500,
Sevir.4G222800, Sevir.4G222900, Sevir.4G224000, Sevir.4G224700, Sevir.4G225400, Sevir.4G225500, Sevir.4G226500, Sevir.4G226700, Sevir.4G226900, Sevir.4G227300, Sevir.4G227400, Sevir.4G228400, Sevir.4G228800, Sevir.4G229500, Sevir.4G229700, Sevir.4G231300, Sevir.4G231500, Sevir.4G232200, Sevir.4G232300, Sevir.4G233000, Sevir.4G234400, Sevir.4G235000, Sevir.4G237200, Sevir.4G238600, Sevir.4G240900,
Sevir.4G242300, Sevir.4G242700, Sevir.4G243500, Sevir.4G244200, Sevir.4G244300, Sevir.4G245100, Sevir.4G245200, Sevir.4G245400, Sevir.4G247500, Sevir.4G250300, Sevir.4G250400, Sevir.4G250500, Sevir.4G251800, Sevir.4G253600, Sevir.4G253800, Sevir.4G255000, Sevir.4G255400, Sevir.4G255500, Sevir.4G255700, Sevir.4G256000, Sevir.4G257000, Sevir.4G257700, Sevir.4G257900, Sevir.4G258100, Sevir.4G258200,
Sevir.4G258300, Sevir.4G258700, Sevir.4G259100, Sevir.4G260500, Sevir.4G261100, Sevir.4G261200, Sevir.4G261400, Sevir.4G261500, Sevir.4G262400, Sevir.4G264600, Sevir.4G265600, Sevir.4G265800, Sevir.4G266000, Sevir.4G266600, Sevir.4G267000, Sevir.4G267300, Sevir.4G267400, Sevir.4G267500, Sevir.4G269600, Sevir.4G269700, Sevir.4G270100, Sevir.4G272400, Sevir.4G273000, Sevir.4G273400, Sevir.4G273500,
Sevir.4G274500, Sevir.4G274600, Sevir.4G274800, Sevir.4G275400, Sevir.4G275700, Sevir.4G276600, Sevir.4G276700, Sevir.4G276900, Sevir.4G277600, Sevir.4G278000, Sevir.4G279300, Sevir.4G279700, Sevir.4G280200, Sevir.4G280300, Sevir.4G280400, Sevir.4G281000, Sevir.4G281200, Sevir.4G282900, Sevir.4G283200, Sevir.4G283400, Sevir.4G283600, Sevir.4G283700, Sevir.4G284100, Sevir.4G284700, Sevir.4G286300,
Sevir.4G287300, Sevir.4G291800, Sevir.4G292000, Sevir.4G293000, Sevir.4G293400, Sevir.4G294400, Sevir.4G295600, Sevir.4G295700, Sevir.4G296100, Sevir.4G298100, Sevir.4G298800, Sevir.4G298900, Sevir.4G300100, Sevir.4G301400, Sevir.4G301900, Sevir.4G302300, Sevir.4G302400, Sevir.4G303200, Sevir.4G303300, Sevir.4G303600, Sevir.4G303800, Sevir.4G304200, Sevir.4G304300, Sevir.4G304600, Sevir.4G304700,
Sevir.5G000500, Sevir.5G000800, Sevir.5G002600, Sevir.5G003500, Sevir.5G003700, Sevir.5G003800, Sevir.5G003900, Sevir.5G004000, Sevir.5G005200, Sevir.5G005500, Sevir.5G005700, Sevir.5G006000, Sevir.5G006100, Sevir.5G006500, Sevir.5G008100, Sevir.5G009000, Sevir.5G009700, Sevir.5G009800, Sevir.5G010200, Sevir.5G010600, Sevir.5G010900, Sevir.5G011000, Sevir.5G011200, Sevir.5G011500, Sevir.5G011800,
Sevir.5G012600, Sevir.5G012700, Sevir.5G013300, Sevir.5G013800, Sevir.5G014500, Sevir.5G015000, Sevir.5G015100, Sevir.5G016400, Sevir.5G017500, Sevir.5G018500, Sevir.5G020300, Sevir.5G021000, Sevir.5G021100, Sevir.5G021700, Sevir.5G022200, Sevir.5G022800, Sevir.5G023000, Sevir.5G023500, Sevir.5G023700, Sevir.5G024200, Sevir.5G024700, Sevir.5G024800, Sevir.5G024900, Sevir.5G025300, Sevir.5G026900,
Sevir.5G027300, Sevir.5G028100, Sevir.5G029300, Sevir.5G029600, Sevir.5G030100, Sevir.5G031800, Sevir.5G032200, Sevir.5G033200, Sevir.5G034500, Sevir.5G035300, Sevir.5G035700, Sevir.5G036100, Sevir.5G037300, Sevir.5G037400, Sevir.5G038200, Sevir.5G039100, Sevir.5G039200, Sevir.5G040000, Sevir.5G041600, Sevir.5G042700, Sevir.5G044200, Sevir.5G044400, Sevir.5G045500, Sevir.5G045700, Sevir.5G046000,
Sevir.5G047000, Sevir.5G047300, Sevir.5G051400, Sevir.5G054900, Sevir.5G056800, Sevir.5G058200, Sevir.5G058700, Sevir.5G059300, Sevir.5G059800, Sevir.5G060200, Sevir.5G063200, Sevir.5G065300, Sevir.5G065500, Sevir.5G066200, Sevir.5G066400, Sevir.5G067400, Sevir.5G067500, Sevir.5G069100, Sevir.5G070300, Sevir.5G071100, Sevir.5G072200, Sevir.5G073100, Sevir.5G074400, Sevir.5G074600, Sevir.5G075600,
Sevir.5G077600, Sevir.5G078300, Sevir.5G078500, Sevir.5G078800, Sevir.5G081100, Sevir.5G081200, Sevir.5G081800, Sevir.5G083000, Sevir.5G083200, Sevir.5G083900, Sevir.5G084500, Sevir.5G086100, Sevir.5G086500, Sevir.5G087500, Sevir.5G090200, Sevir.5G091300, Sevir.5G092000, Sevir.5G092200, Sevir.5G094600, Sevir.5G095700, Sevir.5G095800, Sevir.5G098300, Sevir.5G098900, Sevir.5G100000, Sevir.5G100100,
Sevir.5G100200, Sevir.5G100600, Sevir.5G102000, Sevir.5G104400, Sevir.5G105000, Sevir.5G105500, Sevir.5G105600, Sevir.5G107600, Sevir.5G107700, Sevir.5G108100, Sevir.5G108200, Sevir.5G108300, Sevir.5G108800, Sevir.5G110100, Sevir.5G110200, Sevir.5G111500, Sevir.5G111700, Sevir.5G111800, Sevir.5G112200, Sevir.5G112600, Sevir.5G113400, Sevir.5G113600, Sevir.5G115000, Sevir.5G116000, Sevir.5G116200,
Sevir.5G117100, Sevir.5G119700, Sevir.5G119900, Sevir.5G121500, Sevir.5G121600, Sevir.5G121900, Sevir.5G123100, Sevir.5G123300, Sevir.5G123500, Sevir.5G123700, Sevir.5G123800, Sevir.5G124200, Sevir.5G125000, Sevir.5G126300, Sevir.5G130700, Sevir.5G130800, Sevir.5G131900, Sevir.5G133100, Sevir.5G134900, Sevir.5G136600, Sevir.5G137300, Sevir.5G137400, Sevir.5G137500, Sevir.5G137800, Sevir.5G139400,
Sevir.5G139500, Sevir.5G140900, Sevir.5G141000, Sevir.5G141600, Sevir.5G142400, Sevir.5G142600, Sevir.5G142800, Sevir.5G144000, Sevir.5G144800, Sevir.5G146200, Sevir.5G147200, Sevir.5G147500, Sevir.5G147600, Sevir.5G148000, Sevir.5G148700, Sevir.5G149800, Sevir.5G152100, Sevir.5G152700, Sevir.5G152900, Sevir.5G153200, Sevir.5G153600, Sevir.5G154600, Sevir.5G154700, Sevir.5G155700, Sevir.5G155800,
Sevir.5G158300, Sevir.5G158600, Sevir.5G160000, Sevir.5G161900, Sevir.5G162400, Sevir.5G163200, Sevir.5G163400, Sevir.5G163900, Sevir.5G164100, Sevir.5G164400, Sevir.5G166000, Sevir.5G167200, Sevir.5G167500, Sevir.5G167900, Sevir.5G169600, Sevir.5G169700, Sevir.5G171300, Sevir.5G173000, Sevir.5G173200, Sevir.5G173800, Sevir.5G173900, Sevir.5G174100, Sevir.5G177400, Sevir.5G178600, Sevir.5G179600,
Sevir.5G179700, Sevir.5G179800, Sevir.5G180000, Sevir.5G180300, Sevir.5G180400, Sevir.5G180700, Sevir.5G180900, Sevir.5G181100, Sevir.5G181600, Sevir.5G182400, Sevir.5G183600, Sevir.5G184300, Sevir.5G185200, Sevir.5G186800, Sevir.5G187200, Sevir.5G187600, Sevir.5G188000, Sevir.5G189500, Sevir.5G190900, Sevir.5G191000, Sevir.5G191400, Sevir.5G192300, Sevir.5G192500, Sevir.5G192900, Sevir.5G193300,
Sevir.5G193400, Sevir.5G195800, Sevir.5G195900, Sevir.5G197400, Sevir.5G199600, Sevir.5G199700, Sevir.5G200300, Sevir.5G201000, Sevir.5G201600, Sevir.5G201800, Sevir.5G202000, Sevir.5G202400, Sevir.5G205200, Sevir.5G205300, Sevir.5G206100, Sevir.5G206500, Sevir.5G207900, Sevir.5G208300, Sevir.5G208400, Sevir.5G208700, Sevir.5G212900, Sevir.5G214400, Sevir.5G214500, Sevir.5G216000, Sevir.5G216600,
Sevir.5G216900, Sevir.5G217600, Sevir.5G218300, Sevir.5G218900, Sevir.5G220000, Sevir.5G220100, Sevir.5G220200, Sevir.5G220400, Sevir.5G220500, Sevir.5G220600, Sevir.5G221200, Sevir.5G221400, Sevir.5G222900, Sevir.5G224300, Sevir.5G224900, Sevir.5G225400, Sevir.5G226000, Sevir.5G226200, Sevir.5G226500, Sevir.5G228200, Sevir.5G228900, Sevir.5G229100, Sevir.5G229500, Sevir.5G229700, Sevir.5G230600,
Sevir.5G230700, Sevir.5G231400, Sevir.5G231900, Sevir.5G233100, Sevir.5G234600, Sevir.5G235500, Sevir.5G236000, Sevir.5G236300, Sevir.5G238500, Sevir.5G239100, Sevir.5G241300, Sevir.5G241600, Sevir.5G243500, Sevir.5G245500, Sevir.5G247800, Sevir.5G247900, Sevir.5G248700, Sevir.5G251500, Sevir.5G251700, Sevir.5G251900, Sevir.5G253000, Sevir.5G255800, Sevir.5G255900, Sevir.5G256600, Sevir.5G257000,
Sevir.5G258000, Sevir.5G258700, Sevir.5G259400, Sevir.5G260200, Sevir.5G260400, Sevir.5G261000, Sevir.5G261200, Sevir.5G262300, Sevir.5G263900, Sevir.5G264400, Sevir.5G265700, Sevir.5G266400, Sevir.5G266700, Sevir.5G268300, Sevir.5G271700, Sevir.5G274000, Sevir.5G274300, Sevir.5G274500, Sevir.5G277000, Sevir.5G277300, Sevir.5G277600, Sevir.5G277800, Sevir.5G278300, Sevir.5G278400, Sevir.5G279500,
Sevir.5G279600, Sevir.5G280300, Sevir.5G281600, Sevir.5G281700, Sevir.5G281900, Sevir.5G282900, Sevir.5G283900, Sevir.5G284300, Sevir.5G285100, Sevir.5G286500, Sevir.5G288700, Sevir.5G292300, Sevir.5G292600, Sevir.5G293700, Sevir.5G293900, Sevir.5G294000, Sevir.5G294900, Sevir.5G297400, Sevir.5G297500, Sevir.5G297700, Sevir.5G299100, Sevir.5G301200, Sevir.5G304400, Sevir.5G304800, Sevir.5G305000,
Sevir.5G310200, Sevir.5G310500, Sevir.5G311300, Sevir.5G312700, Sevir.5G313100, Sevir.5G313300, Sevir.5G314400, Sevir.5G315900, Sevir.5G317400, Sevir.5G318000, Sevir.5G319000, Sevir.5G319400, Sevir.5G323600, Sevir.5G324600, Sevir.5G324800, Sevir.5G325500, Sevir.5G326400, Sevir.5G327400, Sevir.5G327800, Sevir.5G328600, Sevir.5G330200, Sevir.5G331000, Sevir.5G331200, Sevir.5G333700, Sevir.5G333900,
Sevir.5G334400, Sevir.5G335200, Sevir.5G335700, Sevir.5G336000, Sevir.5G337600, Sevir.5G338900, Sevir.5G343100, Sevir.5G346000, Sevir.5G346400, Sevir.5G347800, Sevir.5G348100, Sevir.5G348200, Sevir.5G348900, Sevir.5G349000, Sevir.5G349700, Sevir.5G350200, Sevir.5G352400, Sevir.5G353600, Sevir.5G354300, Sevir.5G355600, Sevir.5G356200, Sevir.5G357400, Sevir.5G358400, Sevir.5G359200, Sevir.5G359500,
Sevir.5G359700, Sevir.5G361100, Sevir.5G363400, Sevir.5G364000, Sevir.5G364500, Sevir.5G364700, Sevir.5G364900, Sevir.5G365500, Sevir.5G365900, Sevir.5G366300, Sevir.5G367600, Sevir.5G367800, Sevir.5G368100, Sevir.5G370600, Sevir.5G372100, Sevir.5G373800, Sevir.5G375700, Sevir.5G377500, Sevir.5G377700, Sevir.5G379000, Sevir.5G381200, Sevir.5G381600, Sevir.5G382300, Sevir.5G383200, Sevir.5G384100,
Sevir.5G386100, Sevir.5G386200, Sevir.5G387500, Sevir.5G387600, Sevir.5G387800, Sevir.5G387900, Sevir.5G389000, Sevir.5G389600, Sevir.5G389700, Sevir.5G389800, Sevir.5G390700, Sevir.5G392100, Sevir.5G392200, Sevir.5G392300, Sevir.5G393000, Sevir.5G395700, Sevir.5G397200, Sevir.5G397300, Sevir.5G399500, Sevir.5G399800, Sevir.5G403500, Sevir.5G404500, Sevir.5G405800, Sevir.5G406300, Sevir.5G408000,
Sevir.5G409300, Sevir.5G409900, Sevir.5G410500, Sevir.5G411400, Sevir.5G412000, Sevir.5G412200, Sevir.5G413000, Sevir.5G413100, Sevir.5G413500, Sevir.5G413600, Sevir.5G414300, Sevir.5G414800, Sevir.5G415000, Sevir.5G416200, Sevir.5G416500, Sevir.5G417700, Sevir.5G418200, Sevir.5G419100, Sevir.5G419300, Sevir.5G420200, Sevir.5G420300, Sevir.5G422200, Sevir.5G423300, Sevir.5G423400, Sevir.5G424000,
Sevir.5G424800, Sevir.5G424900, Sevir.5G425400, Sevir.5G427400, Sevir.5G430900, Sevir.5G431100, Sevir.5G432300, Sevir.5G432600, Sevir.5G433400, Sevir.5G434600, Sevir.5G436500, Sevir.5G436700, Sevir.5G436900, Sevir.5G437300, Sevir.5G437900, Sevir.5G438200, Sevir.5G439200, Sevir.5G439300, Sevir.5G441700, Sevir.5G443200, Sevir.5G444300, Sevir.5G445400, Sevir.5G446300, Sevir.5G447100, Sevir.5G449400,
Sevir.5G450100, Sevir.5G450400, Sevir.5G451200, Sevir.5G451300, Sevir.5G451900, Sevir.5G452200, Sevir.5G453900, Sevir.5G455000, Sevir.5G456200, Sevir.5G456900, Sevir.5G457000, Sevir.5G458900, Sevir.5G460500, Sevir.5G460900, Sevir.5G462700, Sevir.5G463000, Sevir.5G464100, Sevir.5G464900, Sevir.5G465000, Sevir.5G465300, Sevir.5G465600, Sevir.5G466100, Sevir.5G466300, Sevir.5G467400, Sevir.5G468000,
Sevir.5G468200, Sevir.5G468300, Sevir.5G468400, Sevir.5G468500, Sevir.5G468600, Sevir.5G468900, Sevir.5G469400, Sevir.5G469700, Sevir.5G470700, Sevir.5G470900, Sevir.5G471100, Sevir.5G471400, Sevir.5G472700, Sevir.5G473000, Sevir.5G473300, Sevir.5G473700, Sevir.5G475200, Sevir.5G476300, Sevir.5G477000, Sevir.6G001100, Sevir.6G001800, Sevir.6G004900, Sevir.6G005500, Sevir.6G005700, Sevir.6G006300,
Sevir.6G006600, Sevir.6G007000, Sevir.6G007100, Sevir.6G007700, Sevir.6G008900, Sevir.6G009000, Sevir.6G009500, Sevir.6G014000, Sevir.6G014100, Sevir.6G014400, Sevir.6G014500, Sevir.6G015100, Sevir.6G015300, Sevir.6G015500, Sevir.6G015600, Sevir.6G016100, Sevir.6G016600, Sevir.6G016900, Sevir.6G017400, Sevir.6G018100, Sevir.6G018200, Sevir.6G018400, Sevir.6G018600, Sevir.6G018700, Sevir.6G018800,
Sevir.6G018900, Sevir.6G019100, Sevir.6G019200, Sevir.6G019500, Sevir.6G019700, Sevir.6G020500, Sevir.6G020900, Sevir.6G021500, Sevir.6G022200, Sevir.6G022400, Sevir.6G022900, Sevir.6G023700, Sevir.6G023800, Sevir.6G025900, Sevir.6G027000, Sevir.6G027900, Sevir.6G028000, Sevir.6G028400, Sevir.6G029000, Sevir.6G030300, Sevir.6G030700, Sevir.6G032300, Sevir.6G032400, Sevir.6G032500, Sevir.6G032600,
Sevir.6G033300, Sevir.6G035300, Sevir.6G035700, Sevir.6G036500, Sevir.6G036800, Sevir.6G037500, Sevir.6G039000, Sevir.6G039200, Sevir.6G039600, Sevir.6G039700, Sevir.6G039800, Sevir.6G040400, Sevir.6G040600, Sevir.6G040800, Sevir.6G041400, Sevir.6G041700, Sevir.6G041800, Sevir.6G042700, Sevir.6G042800, Sevir.6G042900, Sevir.6G043500, Sevir.6G044100, Sevir.6G044400, Sevir.6G045700, Sevir.6G047000,
Sevir.6G047500, Sevir.6G047800, Sevir.6G049600, Sevir.6G050200, Sevir.6G052100, Sevir.6G052300, Sevir.6G052400, Sevir.6G052600, Sevir.6G054300, Sevir.6G055000, Sevir.6G055200, Sevir.6G055300, Sevir.6G057300, Sevir.6G058300, Sevir.6G059700, Sevir.6G061000, Sevir.6G061500, Sevir.6G061700, Sevir.6G062000, Sevir.6G062400, Sevir.6G063200, Sevir.6G063700, Sevir.6G064400, Sevir.6G064900, Sevir.6G065000,
Sevir.6G065200, Sevir.6G065900, Sevir.6G066000, Sevir.6G066300, Sevir.6G067600, Sevir.6G067700, Sevir.6G068400, Sevir.6G069500, Sevir.6G070300, Sevir.6G071100, Sevir.6G071600, Sevir.6G072000, Sevir.6G072800, Sevir.6G073100, Sevir.6G073500, Sevir.6G073900, Sevir.6G074100, Sevir.6G074900, Sevir.6G075400, Sevir.6G075600, Sevir.6G075700, Sevir.6G076100, Sevir.6G076300, Sevir.6G076500, Sevir.6G076600,
Sevir.6G076800, Sevir.6G077300, Sevir.6G077400, Sevir.6G078000, Sevir.6G079400, Sevir.6G079800, Sevir.6G080200, Sevir.6G080700, Sevir.6G081000, Sevir.6G081100, Sevir.6G082100, Sevir.6G082200, Sevir.6G082700, Sevir.6G083100, Sevir.6G083200, Sevir.6G084300, Sevir.6G085400, Sevir.6G088100, Sevir.6G088500, Sevir.6G092600, Sevir.6G093400, Sevir.6G094400, Sevir.6G095800, Sevir.6G096400, Sevir.6G097100,
Sevir.6G097400, Sevir.6G097700, Sevir.6G098400, Sevir.6G098800, Sevir.6G098900, Sevir.6G099000, Sevir.6G100300, Sevir.6G100500, Sevir.6G100600, Sevir.6G102000, Sevir.6G102300, Sevir.6G102500, Sevir.6G103000, Sevir.6G103800, Sevir.6G105400, Sevir.6G106100, Sevir.6G110800, Sevir.6G111000, Sevir.6G111300, Sevir.6G112000, Sevir.6G112800, Sevir.6G113100, Sevir.6G113900, Sevir.6G116000, Sevir.6G117000,
Sevir.6G117100, Sevir.6G117300, Sevir.6G117400, Sevir.6G117600, Sevir.6G117800, Sevir.6G118300, Sevir.6G119000, Sevir.6G119400, Sevir.6G120700, Sevir.6G121000, Sevir.6G122300, Sevir.6G122800, Sevir.6G123600, Sevir.6G124700, Sevir.6G125600, Sevir.6G126000, Sevir.6G126200, Sevir.6G126300, Sevir.6G128300, Sevir.6G128600, Sevir.6G128800, Sevir.6G129800, Sevir.6G132400, Sevir.6G133100, Sevir.6G133400,
Sevir.6G133700, Sevir.6G134000, Sevir.6G135000, Sevir.6G135400, Sevir.6G135600, Sevir.6G136000, Sevir.6G137500, Sevir.6G137900, Sevir.6G138300, Sevir.6G138500, Sevir.6G139100, Sevir.6G139500, Sevir.6G140100, Sevir.6G140700, Sevir.6G142000, Sevir.6G142200, Sevir.6G142400, Sevir.6G142800, Sevir.6G143000, Sevir.6G144900, Sevir.6G145100, Sevir.6G145800, Sevir.6G146500, Sevir.6G147600, Sevir.6G149400,
Sevir.6G149500, Sevir.6G151400, Sevir.6G151600, Sevir.6G152000, Sevir.6G152200, Sevir.6G152300, Sevir.6G152500, Sevir.6G152600, Sevir.6G153000, Sevir.6G153100, Sevir.6G153300, Sevir.6G153400, Sevir.6G153700, Sevir.6G153800, Sevir.6G154200, Sevir.6G154500, Sevir.6G154700, Sevir.6G154800, Sevir.6G155000, Sevir.6G155300, Sevir.6G156000, Sevir.6G156400, Sevir.6G156700, Sevir.6G159200, Sevir.6G159600,
Sevir.6G159700, Sevir.6G160800, Sevir.6G161300, Sevir.6G161800, Sevir.6G162400, Sevir.6G162500, Sevir.6G163100, Sevir.6G163800, Sevir.6G165600, Sevir.6G165800, Sevir.6G166200, Sevir.6G166300, Sevir.6G168000, Sevir.6G168300, Sevir.6G170700, Sevir.6G171100, Sevir.6G171400, Sevir.6G172300, Sevir.6G173200, Sevir.6G173600, Sevir.6G174600, Sevir.6G174700, Sevir.6G175200, Sevir.6G177800, Sevir.6G178400,
Sevir.6G180700, Sevir.6G181300, Sevir.6G181400, Sevir.6G183400, Sevir.6G184200, Sevir.6G184700, Sevir.6G185500, Sevir.6G186500, Sevir.6G186600, Sevir.6G186700, Sevir.6G187300, Sevir.6G187900, Sevir.6G188500, Sevir.6G189200, Sevir.6G190300, Sevir.6G190700, Sevir.6G191100, Sevir.6G191700, Sevir.6G192500, Sevir.6G193600, Sevir.6G193700, Sevir.6G194300, Sevir.6G194600, Sevir.6G195300, Sevir.6G195800,
Sevir.6G195900, Sevir.6G196200, Sevir.6G196400, Sevir.6G196900, Sevir.6G198000, Sevir.6G198100, Sevir.6G198900, Sevir.6G199200, Sevir.6G199500, Sevir.6G199700, Sevir.6G200100, Sevir.6G201300, Sevir.6G201900, Sevir.6G202200, Sevir.6G203000, Sevir.6G203100, Sevir.6G203400, Sevir.6G203900, Sevir.6G204900, Sevir.6G205700, Sevir.6G205800, Sevir.6G205900, Sevir.6G206000, Sevir.6G206200, Sevir.6G206600,
Sevir.6G207300, Sevir.6G207500, Sevir.6G207600, Sevir.6G208100, Sevir.6G208200, Sevir.6G208500, Sevir.6G208800, Sevir.6G212000, Sevir.6G212200, Sevir.6G212300, Sevir.6G212600, Sevir.6G213000, Sevir.6G213500, Sevir.6G213600, Sevir.6G213900, Sevir.6G214400, Sevir.6G216500, Sevir.6G217200, Sevir.6G217300, Sevir.6G217900, Sevir.6G218100, Sevir.6G218200, Sevir.6G218600, Sevir.6G218800, Sevir.6G221300,
Sevir.6G222300, Sevir.6G222500, Sevir.6G222600, Sevir.6G222800, Sevir.6G223000, Sevir.6G225700, Sevir.6G226100, Sevir.6G226200, Sevir.6G226500, Sevir.6G227100, Sevir.6G228500, Sevir.6G228600, Sevir.6G228800, Sevir.6G228900, Sevir.6G229500, Sevir.6G229800, Sevir.6G231200, Sevir.6G231700, Sevir.6G231900, Sevir.6G233400, Sevir.6G234100, Sevir.6G234200, Sevir.6G234600, Sevir.6G235300, Sevir.6G236400,
Sevir.6G236500, Sevir.6G236900, Sevir.6G237100, Sevir.6G237400, Sevir.6G237500, Sevir.6G237900, Sevir.6G238000, Sevir.6G240500, Sevir.6G241100, Sevir.6G241200, Sevir.6G241400, Sevir.6G243100, Sevir.6G243400, Sevir.6G243800, Sevir.6G244300, Sevir.6G246200, Sevir.6G248800, Sevir.6G248900, Sevir.6G249000, Sevir.6G249200, Sevir.6G249400, Sevir.6G252600, Sevir.6G252800, Sevir.6G252900, Sevir.6G253600
